L-alanine degradation via transaminase pathway in Asbolus verrucosus

Class: Amino-acid degradation. Proteins placed by automatic annotation (unreviewed entries).

Sub-pathway: pyruvate from L-alanine
Step 1 of 1: alanine transaminase (EC 2.6.1.2). Genes: BDFB_001158 (A0A482VML8), BDFB_006513 (A0A482WDF9)
  L-alanine + 2-oxoglutarate = pyruvate + L-glutamate [RHEA:19453]
